S-adenosyl-L-methionine biosynthesis in Leptospira biflexa serovar Patoc strain 'Patoc 1 (Paris)'

Class: Amino-acid biosynthesis. Proteins placed by automatic annotation (unreviewed entries).

Sub-pathway: S-adenosyl-L-methionine from L-methionine
Step 1 of 1: methionine adenosyltransferase (EC 2.5.1.6). Genes: metK (LEPBI_I2968, B0SP24)
  L-methionine + ATP + H2O = S-adenosyl-L-methionine + phosphate + diphosphate [RHEA:21080]
